Organism: Lotus japonicus
Source: PlantRegMap (part 1 of 3)
Method: promoter scan with the factor's binding motif, no further support

Genes with the motif in their promoter (5256):
Lj1g3v3891820, Lj0g3v0023709, Lj5g3v0109830, Lj2g3v1925720, Lj2g3v1902100, Lj5g3v2288560, Lj1g3v3330330, Lj4g3v0620560, Lj4g3v2193560, Lj4g3v1034220, Lj3g3v0755040, Lj3g3v1642010, Lj2g3v1013070, Lj3g3v1667280, Lj1g3v0569180, Lj1g3v3750620, Lj1g3v3833980, Lj4g3v0816910, Lj1g3v1222570, Lj3g3v2330760, Lj1g3v2726040, Lj1g3v0263090, Lj1g3v1385150, Lj6g3v0920240, Lj1g3v4957810,
Lj0g3v0195419, Lj2g3v1069420, Lj4g3v2963460, Lj2g3v1389170, Lj1g3v1786100, Lj0g3v0162109, Lj3g3v2905160, Lj4g3v1335240, Lj6g3v1880040, Lj0g3v0057989, Lj3g3v1605080, Lj0g3v0252959, Lj1g3v3182270, Lj3g3v3752170, Lj4g3v1440780, Lj1g3v4753110, Lj0g3v0193239, Lj2g3v0933960, Lj1g3v4763500, Lj0g3v0248919, Lj1g3v0640810, Lj5g3v0108630, Lj0g3v0221989, Lj3g3v0668940, Lj3g3v0213020,
Lj3g3v0462370, Lj4g3v2267480, Lj3g3v3338460, Lj0g3v0252009, Lj1g3v2925250, Lj0g3v0007319, Lj1g3v4528750, Lj4g3v1682040, Lj6g3v1139650, Lj0g3v0189469, Lj1g3v4804120, Lj0g3v0141779, Lj0g3v0265809, Lj0g3v0034699, Lj2g3v2001400, Lj2g3v3339360, Lj1g3v0715620, Lj0g3v0074509, Lj0g3v0243629, Lj3g3v1340380, Lj3g3v0290250, Lj4g3v0450150, Lj1g3v3904370, Lj3g3v0797410, Lj0g3v0098649,
Lj4g3v2172480, Lj0g3v0088099, Lj5g3v0508340, Lj6g3v1104990, Lj2g3v3019690, Lj1g3v0998710, Lj3g3v2661220, Lj4g3v1635210, Lj6g3v0896530, Lj1g3v2897300, Lj0g3v0047409, Lj1g3v4579460, Lj1g3v2124890, Lj0g3v0042239, Lj0g3v0042269, Lj0g3v0093349, Lj0g3v0017239, Lj0g3v0145739, Lj0g3v0067889, Lj0g3v0122999, Lj3g3v3056610, Lj4g3v0450110, Lj0g3v0088319, Lj4g3v1331720, Lj6g3v0857800,
Lj4g3v1333320, Lj3g3v1393810, Lj0g3v0023209, Lj5g3v1208100, Lj0g3v0189559, Lj5g3v1073890, Lj0g3v0077129, Lj0g3v0152079, Lj5g3v2111980, Lj1g3v1548720, Lj6g3v2006620, Lj2g3v1168880, Lj0g3v0261329, Lj0g3v0162689, Lj0g3v0193569, Lj0g3v0274579, Lj5g3v0402720, Lj4g3v0599880, Lj0g3v0186389, Lj0g3v0156409, Lj1g3v0672200, Lj0g3v0016109, Lj0g3v0003059, Lj1g3v0244370, Lj6g3v0227300,
Lj0g3v0194779, Lj2g3v1670750, Lj0g3v0276749, Lj6g3v1162930, Lj4g3v1896540, Lj1g3v4690430, Lj2g3v2400280, Lj3g3v2317970, Lj1g3v2372360, Lj0g3v0220869, Lj0g3v0117159, Lj0g3v0045339, Lj1g3v1207870, Lj0g3v0240229, Lj1g3v3542660, Lj0g3v0072559, Lj3g3v0478220, Lj2g3v2002500, Lj4g3v2754430, Lj0g3v0150299, Lj4g3v0484360, Lj0g3v0023079, Lj0g3v0242779, Lj0g3v0252279, Lj1g3v2938570,
Lj3g3v0618220, Lj0g3v0021869, Lj0g3v0070429, Lj0g3v0251319, Lj5g3v0841220, Lj1g3v4578480, Lj0g3v0274109, Lj4g3v2575010, Lj0g3v0268909, Lj3g3v2661230, Lj1g3v4303230, Lj4g3v0336600, Lj3g3v2484060, Lj0g3v0231519, Lj1g3v0050960, Lj0g3v0032359, Lj5g3v1866750, Lj4g3v1073430, Lj3g3v0000030, Lj3g3v0893880, Lj2g3v1468520, Lj0g3v0205829, Lj5g3v2179950, Lj1g3v4763960, Lj2g3v1659260,
Lj0g3v0022879, Lj1g3v0246790, Lj1g3v3944870, Lj0g3v0275019, Lj5g3v1913990, Lj1g3v0415390, Lj1g3v4764650, Lj6g3v0728950, Lj0g3v0276839, Lj0g3v0143279, Lj1g3v3556880, Lj2g3v2986070, Lj0g3v0188689, Lj1g3v4777340, Lj0g3v0034389, Lj3g3v0937670, Lj6g3v2067950, Lj0g3v0190349, Lj0g3v0253929, Lj3g3v2286550, Lj0g3v0020309, Lj4g3v0189960, Lj5g3v0529170, Lj1g3v4697630, Lj0g3v0186769,
Lj3g3v0719890, Lj6g3v0778660, Lj0g3v0094829, Lj3g3v0370480, Lj0g3v0210029, Lj2g3v0078830, Lj5g3v1415200, Lj3g3v2993370, Lj0g3v0194189, Lj1g3v4694370, Lj0g3v0252129, Lj4g3v2975820, Lj4g3v1489350, Lj1g3v0416120, Lj2g3v2377020, Lj0g3v0124079, Lj1g3v0749140, Lj0g3v0189539, Lj3g3v0755130, Lj0g3v0055179, Lj3g3v2210440, Lj2g3v0146550, Lj0g3v0129589, Lj1g3v4226700, Lj3g3v3337630,
Lj1g3v3642170, Lj0g3v0195279, Lj0g3v0035409, Lj2g3v0435560, Lj6g3v2271040, Lj0g3v0145219, Lj0g3v0035539, Lj1g3v2296390, Lj1g3v4288760, Lj0g3v0014149, Lj0g3v0247349, Lj3g3v1631910, Lj3g3v2317830, Lj4g3v2215160, Lj2g3v1155460, Lj3g3v1294660, Lj3g3v3236700, Lj0g3v0095479, Lj6g3v2044500, Lj3g3v2850100, Lj1g3v0415800, Lj0g3v0243029, Lj0g3v0253179, Lj2g3v0704820, Lj0g3v0213959,
Lj3g3v1225610, Lj0g3v0205609, Lj2g3v1068560, Lj0g3v0258049, Lj1g3v1810090, Lj1g3v1091120, Lj0g3v0175279, Lj5g3v2182420, Lj2g3v3106220, Lj5g3v2245950, Lj0g3v0179019, Lj0g3v0139359, Lj3g3v2693440, Lj4g3v2655220, Lj1g3v4435400.2, Lj2g3v3108450, Lj4g3v0119700, Lj0g3v0139349, Lj1g3v1376650, Lj0g3v0142779, Lj4g3v1388810, Lj0g3v0145519, Lj0g3v0006889, Lj5g3v0963070, Lj4g3v0770830,
Lj1g3v3580340, Lj1g3v1788110, Lj3g3v0741510, Lj0g3v0018969, Lj1g3v3918010, Lj2g3v1468010, Lj4g3v1586950, Lj0g3v0188739, Lj2g3v0561170, Lj4g3v2976910, Lj0g3v0222679, Lj3g3v0681830, Lj0g3v0283149, Lj4g3v0423110, Lj5g3v0838850, Lj1g3v4724810, Lj3g3v0549660, Lj1g3v1222460, Lj5g3v0108470, Lj1g3v3704990, Lj4g3v1154480, Lj1g3v0593130, Lj0g3v0057419, Lj4g3v2803790, Lj0g3v0240219,
Lj6g3v2275070, Lj1g3v5060420, Lj6g3v0694460, Lj0g3v0067129, Lj4g3v3093940, Lj0g3v0201069, Lj0g3v0143519, Lj2g3v0088970, Lj2g3v1576460, Lj5g3v0290710, Lj4g3v1107790, Lj1g3v2156570, Lj4g3v1880570, Lj1g3v0268870, Lj3g3v2634540, Lj2g3v1068940, Lj3g3v3337560, Lj1g3v2251590, Lj0g3v0075469, Lj0g3v0228239, Lj4g3v0654310, Lj3g3v0669080, Lj6g3v1333190, Lj0g3v0170879, Lj4g3v0793280,
Lj3g3v2388670, Lj2g3v0632220, Lj3g3v2285490, Lj0g3v0063949, Lj0g3v0109429, Lj4g3v1083840, Lj4g3v1438560, Lj5g3v1062470, Lj0g3v0227589, Lj1g3v2611390, Lj4g3v2371610, Lj5g3v2060750, Lj0g3v0109439, Lj1g3v0811910, Lj4g3v1140690, Lj3g3v1128980, Lj0g3v0184759, Lj3g3v0797320, Lj0g3v0104139, Lj6g3v2082560, Lj1g3v2143360, Lj0g3v0186209, Lj4g3v2214810, Lj2g3v1155500, Lj2g3v1587490,
Lj4g3v1333330, Lj1g3v0250120, Lj1g3v1931360, Lj0g3v0046339, Lj0g3v0238529, Lj6g3v1105070, Lj0g3v0083139, Lj1g3v4998400, Lj4g3v0450280, Lj5g3v0670480, Lj1g3v4516030, Lj3g3v3213230, Lj0g3v0021959, Lj2g3v1292130, Lj1g3v4154920, Lj0g3v0115569, Lj1g3v3690010, Lj0g3v0199839, Lj6g3v1049020, Lj4g3v0072460, Lj4g3v2882010, Lj0g3v0003619, Lj4g3v1315020, Lj5g3v0659780, Lj0g3v0014099,
Lj4g3v0684190, Lj0g3v0084309, Lj0g3v0272789.2, Lj1g3v3354490, Lj0g3v0159749, Lj5g3v1796890, Lj0g3v0036609, Lj0g3v0245389, Lj0g3v0242599, Lj0g3v0156599, Lj3g3v0478140, Lj1g3v4763800, Lj0g3v0210799, Lj1g3v2839200, Lj1g3v1385160, Lj4g3v2265230, Lj2g3v1469640, Lj1g3v2633980, Lj1g3v0037720, Lj3g3v1340410, Lj6g3v0898660, Lj2g3v2414960, Lj1g3v2584580, Lj2g3v1988710, Lj5g3v0255700,
Lj3g3v0948260, Lj0g3v0194849, Lj2g3v0436630, Lj0g3v0246469, Lj2g3v3320840, Lj3g3v3117650, Lj1g3v2942030, Lj1g3v1525880, Lj0g3v0088469, Lj1g3v4515980, Lj0g3v0041349, Lj5g3v0706530, Lj0g3v0101929, Lj1g3v3231340, Lj4g3v1090550, Lj3g3v0128220, Lj1g3v3182370, Lj1g3v1300570, Lj0g3v0055489, Lj2g3v0438880, Lj4g3v0654210, Lj0g3v0073309, Lj0g3v0182029, Lj0g3v0021469, Lj2g3v3019680,
Lj0g3v0190869, Lj3g3v3475740, Lj5g3v1002000, Lj5g3v2060790, Lj6g3v1812180, Lj6g3v2192280, Lj0g3v0266719, Lj1g3v1787780, Lj2g3v0621180, Lj0g3v0139369, Lj2g3v3022880, Lj5g3v0539630, Lj4g3v1746240, Lj6g3v0647520, Lj0g3v0162009, Lj0g3v0143499, Lj0g3v0267739, Lj4g3v1130590, Lj0g3v0095179, Lj2g3v1691060, Lj3g3v3085480, Lj3g3v3362000, Lj0g3v0287459, Lj5g3v1813870, Lj4g3v2020550,
Lj3g3v1773040, Lj6g3v0897590, Lj6g3v1675410, Lj1g3v0411310, Lj5g3v2045370, Lj1g3v0246860, Lj4g3v2265110, Lj6g3v1513780, Lj2g3v1984790, Lj3g3v0754940, Lj2g3v3088350, Lj1g3v1788410, Lj0g3v0205689, Lj0g3v0083789, Lj5g3v0876110, Lj2g3v1915600, Lj5g3v1118350, Lj4g3v1936540, Lj1g3v4764620, Lj5g3v0900880, Lj0g3v0230999, Lj0g3v0067589, Lj0g3v0180429, Lj6g3v0597010, Lj1g3v0775660,
Lj0g3v0121039, Lj1g3v0084890, Lj2g3v1403800, Lj0g3v0139269, Lj0g3v0093939, Lj0g3v0121879, Lj1g3v0948640, Lj6g3v0896520, Lj0g3v0142979, Lj3g3v2477610, Lj0g3v0040619, Lj0g3v0058639, Lj5g3v0962290, Lj2g3v1647730, Lj1g3v4226740, Lj1g3v0385430, Lj6g3v0925890, Lj0g3v0236599, Lj3g3v1297290, Lj6g3v0727900, Lj4g3v1333400, Lj2g3v3188500, Lj0g3v0020099, Lj3g3v2340930, Lj0g3v0036869,
Lj4g3v1512570, Lj2g3v2016210, Lj0g3v0056439, Lj1g3v4103580, Lj3g3v3337580, Lj0g3v0083089, Lj0g3v0124389, Lj5g3v0526390, Lj3g3v1666200, Lj2g3v1573020, Lj0g3v0278419, Lj3g3v0478150, Lj0g3v0241169, Lj0g3v0161039, Lj2g3v0636410, Lj5g3v0509670, Lj0g3v0085349, Lj2g3v1468220, Lj5g3v2013820, Lj0g3v0264979, Lj4g3v1474150, Lj0g3v0162409, Lj1g3v3948130, Lj5g3v1207880, Lj4g3v0450510,
Lj4g3v0588830, Lj4g3v1273710, Lj0g3v0244159, Lj3g3v2887020, Lj3g3v0462280, Lj0g3v0180039, Lj4g3v2731450, Lj0g3v0142839, Lj0g3v0160119, Lj0g3v0158539, Lj1g3v2280660, Lj0g3v0185479, Lj0g3v0024769, Lj4g3v2336850, Lj5g3v1207950, Lj1g3v4694340, Lj0g3v0239919, Lj1g3v3358840, Lj0g3v0167869, Lj0g3v0153849, Lj0g3v0014569, Lj4g3v1034360, Lj5g3v2179800, Lj4g3v2691860, Lj0g3v0152729,
Lj0g3v0168039, Lj1g3v2082100, Lj6g3v0778640, Lj0g3v0081289, Lj1g3v0913220, Lj6g3v0327430, Lj0g3v0282879, Lj4g3v0411580, Lj0g3v0077759, Lj0g3v0132989, Lj4g3v2203590, Lj3g3v2388750, Lj6g3v1077140, Lj3g3v0681760, Lj1g3v1442550, Lj3g3v0630340, Lj1g3v3358730, Lj0g3v0048009, Lj0g3v0274089, Lj6g3v2274920, Lj5g3v0279370, Lj0g3v0101349, Lj4g3v2373760, Lj5g3v1176930, Lj5g3v0528980,
Lj6g3v1676430, Lj4g3v0879070, Lj0g3v0180139, Lj4g3v2265120, Lj4g3v2704760, Lj1g3v2940660, Lj4g3v2604230, Lj6g3v0777230, Lj0g3v0198059, Lj5g3v0615770, Lj2g3v0608550, Lj5g3v2166240, Lj0g3v0043139, Lj3g3v3513710, Lj1g3v4804130, Lj1g3v3329280, Lj0g3v0137999, Lj5g3v1062390, Lj5g3v1175620, Lj0g3v0093239, Lj0g3v0126269, Lj5g3v1914100, Lj4g3v0137730, Lj6g3v1093410, Lj1g3v2807980,
Lj2g3v1024280, Lj1g3v4435500, Lj5g3v0817380, Lj0g3v0067749, Lj0g3v0283959, Lj0g3v0152279, Lj5g3v2153860, Lj0g3v0184049, Lj1g3v4764680, Lj5g3v0627070, Lj0g3v0178979, Lj5g3v1204480, Lj2g3v0914630, Lj4g3v1725050, Lj4g3v1316330, Lj0g3v0110629, Lj1g3v0748100, Lj0g3v0161529, Lj0g3v0159259, Lj1g3v0128890, Lj1g3v3765030, Lj5g3v1314560, Lj5g3v1003980, Lj0g3v0198989, Lj5g3v0963060,
Lj0g3v0277279, Lj0g3v0079569, Lj0g3v0078179, Lj2g3v2087880, Lj0g3v0132139, Lj0g3v0229289, Lj6g3v2041890, Lj4g3v0450090, Lj5g3v1174290, Lj0g3v0168569, Lj0g3v0069019, Lj0g3v0157139, Lj0g3v0164829, Lj3g3v2693360, Lj2g3v3105990, Lj3g3v0478070, Lj0g3v0102829, Lj2g3v1988870, Lj4g3v0654670, Lj5g3v1003580, Lj0g3v0139569, Lj4g3v1635220, Lj5g3v1498070, Lj5g3v1208140, Lj3g3v0462010,
Lj0g3v0018239, Lj6g3v1618280, Lj1g3v1112770, Lj0g3v0212609, Lj1g3v1222440, Lj0g3v0217189, Lj0g3v0266139, Lj3g3v1342670, Lj3g3v3032060, Lj3g3v3337610, Lj0g3v0033049, Lj6g3v0937050, Lj0g3v0081109, Lj0g3v0034089, Lj0g3v0045449, Lj0g3v0058609, Lj5g3v2302680, Lj0g3v0275079, Lj0g3v0268679, Lj5g3v0405030, Lj0g3v0132919, Lj4g3v2120590, Lj5g3v0962680, Lj0g3v0057639, Lj3g3v3199770,
Lj5g3v1927380, Lj5g3v2045600, Lj0g3v0269709, Lj0g3v0094799, Lj0g3v0235119, Lj1g3v0318710, Lj1g3v2994520, Lj0g3v0132019, Lj0g3v0085069, Lj1g3v0579660, Lj1g3v0948720, Lj0g3v0124909, Lj3g3v0797490, Lj0g3v0174589, Lj6g3v2193500, Lj0g3v0151759, Lj1g3v1785690, Lj0g3v0070609, Lj4g3v2179150, Lj6g3v0857780, Lj1g3v4578440, Lj4g3v2139650, Lj4g3v0630810, Lj6g3v2207010, Lj0g3v0186909,
Lj0g3v0061639, Lj0g3v0013829, Lj4g3v3115060, Lj0g3v0150949, Lj1g3v1316990, Lj6g3v1077980, Lj0g3v0076749, Lj2g3v1024220, Lj2g3v1670760, Lj0g3v0136479, Lj2g3v0912000, Lj4g3v1335360, Lj3g3v2849000, Lj0g3v0082099, Lj1g3v0410100, Lj0g3v0014249, Lj1g3v2581110, Lj0g3v0111139, Lj6g3v1691320, Lj3g3v0371550, Lj5g3v1003480, Lj0g3v0139179, Lj0g3v0026769, Lj6g3v1050170, Lj1g3v0465680,
Lj0g3v0060659, Lj6g3v0024570, Lj3g3v1421780, Lj3g3v1876060, Lj0g3v0076709, Lj3g3v0381700, Lj0g3v0145549, Lj4g3v1388430, Lj4g3v1248000, Lj5g3v0868290, Lj4g3v2604170, Lj0g3v0075439, Lj5g3v0746920, Lj0g3v0253099, Lj0g3v0010709, Lj1g3v1077850, Lj0g3v0134159, Lj6g3v0959360, Lj0g3v0020889, Lj4g3v0483830, Lj3g3v1297230, Lj2g3v1705450, Lj0g3v0081599, Lj4g3v0341130, Lj0g3v0003419,
Lj6g3v1966880, Lj5g3v0085130, Lj2g3v2171720, Lj1g3v0526680, Lj3g3v0420560, Lj4g3v2578290, Lj4g3v1108130, Lj6g3v1690540, Lj0g3v0049469, Lj0g3v0241779, Lj6g3v1372090, Lj0g3v0138689, Lj2g3v0658220, Lj6g3v1432250, Lj0g3v0272039, Lj0g3v0273499, Lj5g3v1145170, Lj4g3v0654140, Lj0g3v0102689, Lj0g3v0010909, Lj6g3v1915650, Lj1g3v0410060, Lj5g3v0085160, Lj1g3v0672360, Lj2g3v1549970,
Lj0g3v0231829, Lj1g3v2610290, Lj0g3v0055149, Lj3g3v0966720, Lj5g3v0508060, Lj0g3v0196469, Lj5g3v1682500, Lj0g3v0227629, Lj2g3v0658120, Lj0g3v0042639, Lj6g3v2218780, Lj0g3v0265019, Lj1g3v4864340, Lj2g3v2986060, Lj1g3v4763980, Lj1g3v1785770, Lj6g3v1966340, Lj4g3v1813510, Lj0g3v0188179, Lj4g3v1107580, Lj3g3v0290040, Lj2g3v1201190, Lj0g3v0243329, Lj1g3v2155560, Lj3g3v2247150,
Lj2g3v1802030, Lj0g3v0060499, Lj0g3v0163939, Lj0g3v0075179, Lj2g3v1647680, Lj4g3v2140230, Lj3g3v0948950, Lj4g3v2489550, Lj5g3v0962550, Lj1g3v2994510, Lj1g3v3330030, Lj0g3v0081929, Lj3g3v1834210, Lj4g3v0335760, Lj0g3v0102369, Lj0g3v0229919, Lj0g3v0197409, Lj1g3v1788100, Lj0g3v0172769, Lj2g3v0632600, Lj3g3v0290260, Lj0g3v0019679, Lj4g3v0450680, Lj0g3v0055519, Lj0g3v0148969,
Lj3g3v2340910, Lj1g3v4763540, Lj0g3v0237109, Lj2g3v1757240, Lj2g3v0795770, Lj6g3v0815740, Lj6g3v0922170, Lj0g3v0047289, Lj0g3v0124809, Lj0g3v0141089, Lj5g3v0962640, Lj0g3v0080079, Lj0g3v0135219, Lj4g3v2882060, Lj0g3v0075739, Lj1g3v2611490, Lj0g3v0166529, Lj2g3v2843570, Lj5g3v0471480, Lj2g3v1069210, Lj0g3v0003589, Lj0g3v0235459, Lj0g3v0163429, Lj1g3v0450070, Lj0g3v0102749,
Lj0g3v0118709, Lj4g3v2295520, Lj4g3v1599240, Lj0g3v0200409, Lj5g3v1131790, Lj5g3v1062520, Lj5g3v0790850, Lj1g3v0627470, Lj4g3v0338110, Lj0g3v0024219, Lj0g3v0123009, Lj3g3v0075720, Lj4g3v0336620, Lj4g3v1329730, Lj0g3v0209289, Lj1g3v2023020, Lj5g3v0711170, Lj6g3v0607210, Lj0g3v0082649, Lj5g3v0868300, Lj0g3v0109539, Lj2g3v0635260, Lj4g3v0445420, Lj0g3v0120359, Lj0g3v0072529,
Lj0g3v0082659, Lj2g3v0609590, Lj1g3v3890980, Lj2g3v1349320, Lj0g3v0095579, Lj4g3v0867530, Lj0g3v0040689, Lj3g3v2285480, Lj0g3v0130479, Lj2g3v0621340, Lj1g3v1650190, Lj0g3v0016939, Lj1g3v3690060, Lj3g3v0478180, Lj2g3v2336360, Lj4g3v0485620, Lj3g3v0030670, Lj4g3v1303740, Lj0g3v0142009, Lj6g3v1752890, Lj3g3v0323520, Lj5g3v1145180, Lj0g3v0187919, Lj0g3v0213229, Lj1g3v4515480,
Lj1g3v2627450, Lj0g3v0165729, Lj5g3v0841190, Lj3g3v3056700, Lj1g3v0672180, Lj3g3v2062690, Lj0g3v0201419, Lj2g3v1105260, Lj0g3v0017289, Lj4g3v3114850, Lj0g3v0021449, Lj3g3v1062570, Lj0g3v0002679, Lj6g3v1559260, Lj2g3v2672890, Lj2g3v1414920, Lj1g3v3232380, Lj5g3v1533310, Lj2g3v3222870, Lj4g3v1596990, Lj1g3v1074620, Lj1g3v2035240, Lj3g3v3154050, Lj5g3v2258380, Lj1g3v3892370,
Lj1g3v0244710, Lj5g3v0817650, Lj0g3v0013779, Lj3g3v2320750, Lj0g3v0246889, Lj0g3v0202979, Lj4g3v2249020, Lj1g3v3441320, Lj3g3v1983400, Lj4g3v2917570, Lj3g3v3752320, Lj0g3v0262719, Lj0g3v0103409, Lj1g3v2036520, Lj0g3v0115489, Lj0g3v0242619, Lj2g3v1068740, Lj2g3v0195430, Lj4g3v0423030, Lj5g3v2169560, Lj0g3v0039679, Lj0g3v0009769, Lj6g3v1138480, Lj0g3v0242739, Lj3g3v0669160,
Lj4g3v1881390, Lj0g3v0249009, Lj0g3v0178409, Lj0g3v0190979, Lj0g3v0259729, Lj2g3v0783700, Lj0g3v0096999, Lj3g3v0755670, Lj0g3v0185779, Lj1g3v2267200, Lj1g3v2373590, Lj0g3v0192639, Lj0g3v0034979, Lj1g3v2977050, Lj5g3v0529250, Lj0g3v0163669, Lj1g3v3441310, Lj0g3v0077109, Lj1g3v4565030, Lj2g3v2937480, Lj0g3v0231209, Lj3g3v0742540, Lj1g3v4515900, Lj1g3v3975520, Lj0g3v0236849,
Lj0g3v0255149, Lj4g3v1273770, Lj0g3v0092959, Lj2g3v2291660, Lj0g3v0151649, Lj0g3v0016449, Lj0g3v0225649, Lj0g3v0107689, Lj4g3v0280930, Lj0g3v0048429, Lj0g3v0081159, Lj5g3v0243290, Lj6g3v0072110, Lj6g3v0925900, Lj6g3v0169280, Lj2g3v0560040, Lj0g3v0179999, Lj4g3v1083920, Lj1g3v1787940, Lj1g3v2265100, Lj1g3v0411360, Lj2g3v3338950, Lj0g3v0110969, Lj4g3v3113250, Lj5g3v0890580,
Lj1g3v4012800, Lj5g3v0706670, Lj2g3v2087770, Lj0g3v0277089, Lj3g3v1642120, Lj0g3v0169639, Lj6g3v1432270, Lj1g3v2627480, Lj0g3v0170019, Lj2g3v0932720, Lj5g3v0278010, Lj3g3v0461070, Lj5g3v0106020, Lj3g3v0937890, Lj4g3v1499370, Lj1g3v2325620, Lj0g3v0221979, Lj0g3v0038269, Lj4g3v1034350, Lj1g3v4515710, Lj4g3v0280790, Lj0g3v0241689, Lj5g3v1927310, Lj4g3v0153820, Lj1g3v2924190,
Lj0g3v0120009, Lj0g3v0210599, Lj0g3v0167209, Lj0g3v0241249, Lj0g3v0261969, Lj1g3v0971990, Lj0g3v0082919, Lj1g3v1079410, Lj1g3v0589810, Lj0g3v0188649, Lj4g3v0177640, Lj0g3v0154939, Lj6g3v0898620, Lj0g3v0226339, Lj5g3v0085150, Lj5g3v1814930, Lj4g3v0119570, Lj0g3v0088709, Lj2g3v1758500, Lj4g3v1514850, Lj0g3v0015709, Lj5g3v1371540, Lj4g3v0756970, Lj0g3v0252089, Lj4g3v0409480,
Lj0g3v0083949, Lj0g3v0127389, Lj5g3v0626930, Lj3g3v0966260, Lj0g3v0141369, Lj1g3v4578650, Lj6g3v0486210, Lj5g3v1050310, Lj0g3v0003049, Lj3g3v1473580, Lj1g3v4450520, Lj5g3v2027120, Lj0g3v0273029, Lj1g3v4830450, Lj2g3v3339350, Lj4g3v3002350, Lj3g3v3363490, Lj4g3v0120320, Lj0g3v0177609, Lj3g3v1011150, Lj4g3v1877090, Lj3g3v3033180, Lj0g3v0067499, Lj1g3v2584610, Lj4g3v2785730,
Lj5g3v0845600, Lj6g3v0920160, Lj1g3v5020770, Lj5g3v0433710, Lj4g3v2917670, Lj1g3v2139700, Lj5g3v2258210, Lj0g3v0033479, Lj1g3v4565050, Lj0g3v0048399, Lj0g3v0002019, Lj0g3v0020549, Lj3g3v1128880, Lj1g3v3313170, Lj3g3v3376500, Lj0g3v0125009, Lj1g3v4753130, Lj5g3v2111990, Lj3g3v3363080, Lj0g3v0023099, Lj0g3v0072989, Lj4g3v2603640, Lj3g3v1953330, Lj3g3v0428350, Lj1g3v0249970,
Lj6g3v1357540, Lj0g3v0263189, Lj5g3v1014910, Lj0g3v0163589, Lj0g3v0175179, Lj3g3v0139570, Lj1g3v3631770, Lj2g3v2002030, Lj0g3v0269999, Lj0g3v0048479, Lj5g3v1498360, Lj0g3v0234989, Lj4g3v1898860, Lj0g3v0055099, Lj0g3v0024119, Lj1g3v2580720, Lj2g3v0694680, Lj3g3v1404100, Lj6g3v0673180, Lj0g3v0243249, Lj1g3v3979390, Lj0g3v0020969, Lj2g3v0911790, Lj2g3v1468000, Lj0g3v0011969,
Lj0g3v0244319, Lj0g3v0200249, Lj2g3v0040570, Lj5g3v0875390, Lj1g3v2140840, Lj0g3v0075889, Lj0g3v0057629, Lj0g3v0185569, Lj5g3v1602260, Lj0g3v0173649, Lj3g3v2388680, Lj5g3v0747240, Lj5g3v0962730, Lj5g3v1960140, Lj3g3v2718790, Lj1g3v0841600, Lj1g3v1385380, Lj5g3v2099700, Lj0g3v0165909, Lj0g3v0183559, Lj1g3v0052650, Lj2g3v1034750, Lj2g3v2088410, Lj1g3v2727090, Lj0g3v0273659,
Lj2g3v0855270, Lj0g3v0175269, Lj4g3v0732800, Lj4g3v1153110, Lj4g3v2827940, Lj4g3v1880600, Lj3g3v3752300, Lj2g3v1377640, Lj0g3v0213869, Lj0g3v0196599, Lj3g3v0428500, Lj2g3v1659620, Lj0g3v0158409, Lj0g3v0242549, Lj0g3v0240949, Lj1g3v5062500, Lj0g3v0073149, Lj1g3v2611440, Lj5g3v0998790, Lj5g3v1793420, Lj1g3v4205490, Lj0g3v0095129, Lj6g3v0779870, Lj1g3v3608370, Lj1g3v0162550,
Lj1g3v4554580, Lj5g3v1913970, Lj0g3v0195259, Lj5g3v1177030, Lj3g3v0461010, Lj0g3v0043889, Lj4g3v1683260, Lj3g3v1475670, Lj2g3v0192050, Lj5g3v1913910, Lj5g3v0871970, Lj0g3v0261649, Lj0g3v0081359, Lj5g3v2146940, Lj0g3v0242639, Lj0g3v0229469, Lj0g3v0064059, Lj0g3v0141059, Lj1g3v1500500, Lj1g3v0705340, Lj0g3v0058519, Lj0g3v0171759, Lj0g3v0139549, Lj1g3v1932840, Lj4g3v0484830,
Lj1g3v2659310, Lj1g3v1708950, Lj0g3v0056489, Lj4g3v1152950, Lj6g3v1090150, Lj5g3v0186640, Lj1g3v4226610, Lj3g3v1339060, Lj2g3v0392960, Lj1g3v4691490, Lj1g3v0705220, Lj4g3v1037750, Lj0g3v0254829, Lj0g3v0192839, Lj2g3v2807710, Lj4g3v0120020, Lj5g3v1157340, Lj0g3v0216009, Lj1g3v2099350, Lj0g3v0280519, Lj0g3v0257379, Lj2g3v1483010, Lj0g3v0118399, Lj5g3v0710960, Lj1g3v4225560,
Lj4g3v2203620, Lj1g3v2068720, Lj2g3v1728790, Lj1g3v4103640, Lj5g3v0659470, Lj6g3v1177320, Lj2g3v1389280, Lj5g3v0526320, Lj0g3v0257759, Lj0g3v0194869, Lj0g3v0048389, Lj0g3v0035349, Lj3g3v0014450, Lj5g3v2113480, Lj3g3v1113610, Lj2g3v1802020, Lj1g3v0841580, Lj0g3v0020439, Lj1g3v2419710, Lj0g3v0026889, Lj1g3v0244410, Lj1g3v2623730, Lj4g3v1151860, Lj1g3v2983440, Lj5g3v1328770,
Lj5g3v1062530, Lj3g3v1340580, Lj2g3v0638030, Lj6g3v0433940, Lj6g3v1722670, Lj0g3v0168229, Lj0g3v0242769, Lj1g3v2624820, Lj3g3v1340280, Lj6g3v0870200, Lj2g3v3337180, Lj5g3v1351990, Lj0g3v0117049, Lj2g3v0227030, Lj3g3v2740690, Lj0g3v0060989, Lj4g3v0669820, Lj0g3v0057119, Lj0g3v0070899, Lj5g3v1548720, Lj1g3v4752660, Lj1g3v4079420, Lj4g3v0462400, Lj1g3v3597270, Lj1g3v0651860,
Lj3g3v2575770, Lj0g3v0045919, Lj0g3v0104439, Lj0g3v0182379, Lj3g3v1238860, Lj0g3v0268419, Lj2g3v1729010, Lj0g3v0056449, Lj1g3v2611540, Lj3g3v2040170, Lj0g3v0164579, Lj0g3v0055499, Lj2g3v0360370, Lj0g3v0018919, Lj1g3v2580710, Lj4g3v0462510, Lj1g3v3631760, Lj5g3v1562120, Lj3g3v2483050, Lj6g3v1211960, Lj2g3v0661360, Lj0g3v0123599, Lj3g3v1011080, Lj2g3v0604220, Lj3g3v0213030,
Lj0g3v0221019, Lj0g3v0050019, Lj1g3v0415770, Lj2g3v3317700, Lj2g3v0533640, Lj0g3v0239599, Lj5g3v2182580, Lj1g3v0261830, Lj3g3v1820810, Lj2g3v1068930, Lj5g3v1015380, Lj2g3v0766500, Lj6g3v1126240, Lj3g3v1293360, Lj1g3v1442460, Lj0g3v0115139, Lj1g3v4081830, Lj3g3v2442120, Lj1g3v3943610, Lj0g3v0078769, Lj0g3v0012329, Lj4g3v0450920, Lj0g3v0150079, Lj3g3v1059060, Lj0g3v0229039,
Lj2g3v0604100.3, Lj0g3v0130649, Lj0g3v0061479, Lj1g3v0250080, Lj2g3v2377010, Lj1g3v5058310, Lj1g3v1651330, Lj1g3v4578670, Lj0g3v0143729, Lj3g3v0966520, Lj5g3v2029530, Lj0g3v0089199, Lj3g3v0599560, Lj0g3v0055159, Lj0g3v0118019, Lj6g3v0857930, Lj0g3v0064939, Lj3g3v1528110, Lj0g3v0222609, Lj2g3v0778470, Lj3g3v2027040, Lj4g3v0095140, Lj5g3v0616000, Lj6g3v1313040, Lj1g3v0827060,
Lj5g3v1927340, Lj1g3v1079690, Lj2g3v0632240, Lj2g3v2222900, Lj0g3v0095369, Lj3g3v1294600, Lj0g3v0124369, Lj5g3v0508240, Lj6g3v0727910, Lj2g3v3318910, Lj6g3v1754520, Lj4g3v2406430, Lj4g3v1286080, Lj4g3v0462540, Lj6g3v0390110, Lj5g3v2113580, Lj5g3v1014950, Lj0g3v0238839, Lj2g3v1155580, Lj1g3v3835540, Lj1g3v0972000, Lj3g3v1407390, Lj2g3v1980720, Lj0g3v0182249, Lj6g3v0898640,
Lj0g3v0055899, Lj6g3v1065890, Lj0g3v0229799, Lj1g3v0411420, Lj0g3v0074489, Lj2g3v3107360, Lj5g3v1073690, Lj1g3v1842270, Lj1g3v3089440, Lj1g3v0131280, Lj4g3v1333540, Lj3g3v1340350, Lj0g3v0283089, Lj1g3v3063980, Lj1g3v1183560, Lj4g3v1720870, Lj0g3v0201309, Lj0g3v0218519, Lj1g3v3975190, Lj0g3v0098019, Lj5g3v1512540, Lj0g3v0252269, Lj5g3v0409290, Lj2g3v0912020, Lj1g3v4485320,
Lj2g3v2856070, Lj1g3v1525860, Lj1g3v4764290, Lj3g3v0462350, Lj0g3v0152409, Lj4g3v0668190, Lj3g3v2320620, Lj1g3v1648820, Lj2g3v1801880, Lj4g3v0484790, Lj4g3v1388230, Lj0g3v0175189, Lj1g3v1147510, Lj3g3v1297250, Lj0g3v0264349, Lj0g3v0183649, Lj6g3v1915640, Lj0g3v0229939, Lj0g3v0006369, Lj0g3v0073009, Lj2g3v0661600, Lj2g3v0635460, Lj1g3v3892260, Lj2g3v0561080, Lj0g3v0216739,
Lj1g3v0841460, Lj1g3v3992550, Lj0g3v0193559, Lj1g3v0705360, Lj4g3v2020330, Lj3g3v1422950, Lj2g3v2135930, Lj0g3v0237719, Lj0g3v0076229, Lj0g3v0254309, Lj0g3v0106339, Lj5g3v2099660, Lj0g3v0013399, Lj1g3v4578630, Lj1g3v1787470, Lj2g3v2507910, Lj4g3v0073480, Lj0g3v0237169, Lj1g3v5062710, Lj0g3v0176849, Lj0g3v0236189, Lj0g3v0250679, Lj4g3v0644040, Lj3g3v2908380, Lj2g3v0205740,
Lj0g3v0125979, Lj2g3v1369270, Lj4g3v1440710, Lj0g3v0153669, Lj1g3v1779020, Lj6g3v0920910, Lj0g3v0229299, Lj0g3v0174889, Lj5g3v1236720, Lj1g3v3438850, Lj0g3v0032659, Lj0g3v0155849, Lj3g3v0821400, Lj5g3v0526400, Lj6g3v1513750, Lj1g3v1525960, Lj0g3v0189519, Lj5g3v2111940, Lj0g3v0057109, Lj0g3v0109669, Lj0g3v0067959, Lj0g3v0271769, Lj0g3v0209239, Lj0g3v0084359, Lj4g3v2859530,
Lj0g3v0084739, Lj2g3v1757220, Lj4g3v1089400, Lj0g3v0102819, Lj4g3v0450260, Lj1g3v5035030, Lj3g3v1403880, Lj6g3v1211610, Lj3g3v0462090, Lj0g3v0246309, Lj3g3v0420610, Lj4g3v0668030, Lj0g3v0176349, Lj1g3v0414780, Lj5g3v0108280, Lj1g3v0526510, Lj4g3v1097270, Lj1g3v0385580, Lj2g3v1985350, Lj0g3v0018639, Lj0g3v0070539, Lj4g3v2731570, Lj2g3v0092570, Lj0g3v0168049, Lj6g3v2274870,
Lj0g3v0213259, Lj5g3v1913730, Lj0g3v0281489, Lj1g3v3317490, Lj3g3v0548520, Lj0g3v0266269, Lj0g3v0275289, Lj3g3v0300690, Lj5g3v1003970, Lj1g3v4830070, Lj4g3v1034370, Lj0g3v0211039, Lj6g3v0450090, Lj0g3v0048069, Lj0g3v0099799, Lj0g3v0070239, Lj0g3v0058619, Lj0g3v0076699, Lj0g3v0085249, Lj3g3v1957890, Lj3g3v0381620, Lj2g3v1155640, Lj3g3v1487050, Lj5g3v2166030, Lj1g3v4093300,
Lj4g3v1881530, Lj1g3v0318630, Lj5g3v1605540, Lj1g3v1779020.4, Lj4g3v2581420, Lj3g3v3513700, Lj0g3v0235199, Lj0g3v0215739, Lj3g3v1074960, Lj0g3v0231349, Lj5g3v2045700, Lj0g3v0196689, Lj2g3v3393200, Lj1g3v4027090, Lj4g3v1880380, Lj5g3v2179980, Lj0g3v0055019, Lj0g3v0285049, Lj4g3v2717150, Lj3g3v2576570, Lj0g3v0184209, Lj0g3v0200489, Lj3g3v1062580, Lj4g3v1440770, Lj0g3v0036089,
Lj2g3v0308650, Lj0g3v0077379, Lj0g3v0059319, Lj3g3v1393770, Lj1g3v4955050, Lj2g3v1647710, Lj4g3v2406420, Lj6g3v2041940, Lj4g3v2215440, Lj0g3v0107339, Lj1g3v1486370, Lj0g3v0226569, Lj0g3v0165419, Lj6g3v1382290, Lj0g3v0159779, Lj0g3v0099579, Lj1g3v4202330, Lj0g3v0111919, Lj3g3v1393780, Lj0g3v0142799, Lj6g3v0898630, Lj4g3v1073420, Lj5g3v1602050, Lj0g3v0129579, Lj0g3v0055139,
Lj2g3v3224230, Lj6g3v0028880, Lj3g3v0965660, Lj0g3v0105389, Lj2g3v2878410, Lj4g3v1329670, Lj6g3v0607180, Lj0g3v0095409, Lj5g3v0615720, Lj2g3v0027980, Lj0g3v0172549, Lj0g3v0186889, Lj3g3v2042220, Lj2g3v1280030, Lj5g3v1533510, Lj6g3v1093400, Lj5g3v0670010, Lj0g3v0184149, Lj0g3v0042759, Lj1g3v3462900, Lj5g3v0841210, Lj0g3v0249229, Lj1g3v3646370, Lj2g3v1192900, Lj3g3v0966530,
Lj0g3v0144069, Lj6g3v0857940, Lj3g3v0462110, Lj5g3v0642680, Lj2g3v2089590, Lj6g3v0773910, Lj2g3v0716040, Lj0g3v0169199, Lj2g3v1155440, Lj0g3v0278749, Lj6g3v0920350, Lj2g3v2001610, Lj0g3v0126399, Lj1g3v4419780, Lj4g3v2121690, Lj1g3v0318620, Lj0g3v0065419, Lj2g3v0604380, Lj6g3v0156080, Lj3g3v1294590, Lj4g3v3095010, Lj5g3v1131800, Lj0g3v0154619, Lj0g3v0011209, Lj6g3v2218320,
Lj2g3v1034670.2, Lj4g3v1896530, Lj4g3v1202070, Lj2g3v1659350, Lj0g3v0189569, Lj6g3v0574990, Lj3g3v0275710, Lj4g3v2754350, Lj0g3v0209129, Lj6g3v0463430, Lj3g3v2921090, Lj0g3v0081009, Lj0g3v0001829, Lj0g3v0023999, Lj1g3v4483880, Lj6g3v0521560, Lj6g3v0484030, Lj3g3v2809180, Lj5g3v1015580, Lj6g3v1038790, Lj6g3v1372040, Lj5g3v1699340, Lj5g3v0155470, Lj6g3v1692530, Lj4g3v1286180,
Lj0g3v0073109, Lj2g3v0632010, Lj5g3v2027190, Lj0g3v0047099, Lj3g3v0681750, Lj0g3v0267829, Lj4g3v1034230, Lj3g3v3527320, Lj3g3v1855650, Lj0g3v0277299, Lj0g3v0205619, Lj4g3v0451270, Lj3g3v0527350, Lj1g3v3832560, Lj1g3v1733530, Lj3g3v2693350, Lj1g3v0054690, Lj4g3v1223830, Lj4g3v1647690, Lj1g3v4702990, Lj4g3v0879200, Lj5g3v1129660, Lj5g3v0878250, Lj5g3v1811600, Lj3g3v0938020,
Lj0g3v0269559, Lj4g3v0151590, Lj2g3v2843470, Lj0g3v0037979, Lj3g3v0290110, Lj0g3v0079129, Lj1g3v0426510, Lj0g3v0008459, Lj0g3v0155999, Lj0g3v0271219, Lj6g3v0000060, Lj4g3v2378360, Lj0g3v0130599, Lj5g3v0526540, Lj0g3v0103919, Lj5g3v0670690, Lj1g3v4141680, Lj6g3v1077310.2, Lj3g3v0948650, Lj0g3v0276289, Lj0g3v0191999, Lj5g3v1615820, Lj4g3v1388370, Lj0g3v0069649, Lj3g3v2987120,
Lj0g3v0094709, Lj2g3v0635220, Lj2g3v0025930, Lj4g3v2824380, Lj1g3v4434350, Lj4g3v1107690, Lj0g3v0043159, Lj2g3v1080710, Lj1g3v0775800, Lj0g3v0146649, Lj3g3v0477990, Lj0g3v0189839, Lj5g3v0296230, Lj4g3v1388440, Lj0g3v0037289, Lj0g3v0163409, Lj0g3v0042429, Lj0g3v0275759, Lj0g3v0006869, Lj0g3v0082679, Lj5g3v2013900, Lj3g3v1953550, Lj4g3v1476170, Lj1g3v0705420, Lj0g3v0008659,
Lj0g3v0192259, Lj0g3v0121679, Lj3g3v2520030, Lj0g3v0180309, Lj3g3v1475800, Lj5g3v0296090, Lj1g3v1820960, Lj1g3v1955070, Lj1g3v0764510, Lj4g3v0586760, Lj1g3v3329300, Lj2g3v0856500, Lj2g3v3339020, Lj0g3v0103749, Lj1g3v4565000, Lj3g3v1113170, Lj3g3v0618110, Lj1g3v4668120, Lj0g3v0279499, Lj4g3v0450500, Lj1g3v1376660, Lj5g3v2220280, Lj4g3v2523910, Lj0g3v0164689, Lj3g3v3627840

Regulon: Lj1g3v0786360 targets
